One subsystem of EMBL GEMs Paenibacillus apiarius NRRL B 23460, a genome-scale metabolic model of Paenibacillus apiarius NRRL B 23460: 6 reactions and 7 genes.
The model file names no subsystems; reactions are grouped by the subsystem or pathway that their identifiers have in BiGG, VMH, KEGG or MetaCyc, so a group may be only a fragment of its pathway.

1. Arabinose reductase, EC 1.1.1.2, 1.1.1.21
   L-Arabinose + H+ + Nicotinamide adenine dinucleotide phosphate - reduced ⇌ Nicotinamide adenine dinucleotide phosphate + L Arabinitol  (cytosol)
   Genes: WP_087434875.1 or JSQ80_RS03755

2. Inositol catabolic reactions  lumped
   ATP + 2-Inosose → ADP + Dihydroxyacetone phosphate + 2 H+ + Malonate semialdehyde  (cytosol)

3. Methyl cis aconitase
   2-Methylcitrate ⇌ Methylisocitrate  (cytosol)

4. Maltodextrin glucosidase  dextrin
   2 H2O + Dextrin → 2 D-Glucose  (cytosol)
   Genes: WP_087435995.1

5. Salicin 6 phosphate glucohydrolase, EC 3.2.1.86
   H2O + Salicin 6-phosphate → D-Glucose 6-phosphate + 2 Hydroxymethyl phenol  (cytosol)
   Genes: WP_087435167.1

6. Succinate dehydrogenase
   Flavin adenine dinucleotide reduced [cytosol] + 2 H+ [extracellular space] + Menaquinone 7 [cytosol] → Flavin adenine dinucleotide oxidized [cytosol] + 2 H+ [cytosol] + Menaquinol 7 [cytosol]
   Genes: WP_087435983.1 and WP_087435984.1 and sdhB

Subsystem: Carbohydrates and related molecules